Regulon: NAC038 targets
Species: Arabidopsis thaliana
Database: PlantRegMap
Transcription factor gene: AT2G24430
Family: NAC
Product: NAC domain containing protein 38
Method: promoter motif matches that lie in conserved elements or pass the FunTFBS conservation filter

Targets with a functional binding site (FunTFBS) (68):
AT1G77730 GSTU23 AT1G33925 AT1G58122 AT2G41730 CCD7 AT4G16745 AT5G39000 AT3G58820 RLP27 PERK11 AT5G22870 AT4G04404 AT2G33855 PTAC16 LOG5 AT1G67920 PHOT1 scpl28 ABCA3 CYP96A5 AT5G37140 HDG7 AT5G55270 AT5G51470
AT3G60328 AOX1B CLE9 AT3G11380 AT5G51440 GSTF4 AT5G26114 AT2G35470 BIP3 AT1G09170 CRK8 AT2G29040 ROPGEF8 AT2G03667 AT3G10320 AT2G23060 AT1G58120 AT2G33051 CNGC16 ATL1F AT1G61610 AT3G47660 AT5G13140 AT1G08790 AT3G13900
AT2G03660 AT1G65190 AT2G35480 HAC2 CRF5 AT5G46530 AT1G49405 AT5G06930 AT3G45330 C2 EYE AT5G61090 CYP86C3 PAE1 SYP112 NAC053 AT5G46640 AT1G52450

Targets with a motif in a conserved element (169):
ABCA8 ABCB11 APX3 ARFD1B AT1G04295 AT1G04810 AT1G04990 AT1G05210 AT1G06923 AT1G07120 AT1G09880 AT1G10220 AT1G10800 AT1G10810 AT1G18960 AT1G19690 AT1G23270 AT1G23450 AT1G23460 AT1G23520 AT1G24095 AT1G29020 AT1G30757 AT1G33475 AT1G36922
AT1G43600 AT1G47530 AT1G49110 AT1G49390 AT1G54230 AT1G69630 AT1G73340 AT1G78010 AT1G78265 AT1G79910 AT2G03250 AT2G03565 AT2G05360 AT2G19410 AT2G19630 AT2G20970 AT2G21980 AT2G32730 AT2G35605 AT2G37660 AT2G38790 AT2G38823 AT2G42920 AT2G42930 AT3G01190
AT3G02100 AT3G03790 AT3G05193 AT3G05741 AT3G06880 AT3G07640 AT3G12540 AT3G15960 AT3G18670 AT3G19615 AT3G19620 AT3G24710 AT3G26990 AT3G27880 AT3G45390 AT3G56360 AT3G57960 AT3G60966 AT3G61300 AT3G61750 AT4G02870 AT4G05494 AT4G07670 AT4G08895 AT4G12065
AT4G12590 AT4G14225 AT4G18820 AT4G18920 AT4G20430 AT4G20790 AT4G25090 AT4G28460 AT4G29710 AT4G39110 AT5G02385 AT5G14730 AT5G14890 AT5G14980 AT5G16930 AT5G23340 AT5G23490 AT5G24070 AT5G24080 AT5G24940 AT5G25320 AT5G38610 AT5G40040 AT5G40070 AT5G40690
AT5G48690 AT5G49138 AT5G49350 AT5G52880 AT5G54375 AT5G55980 AT5G57960 AT5G57970 AT5G60285 ATLIG4 ATMG01130 BAG2 BOR5 BRX BRXL1 CAM3 CAX6 CNGC15 COBL11 CYCD5;1 CYCP4;1 CYP718 DAZ2 ERF71 EXPA12
FACT GRP2B HIR2 ICK1 IDD12 INP1 LBD31 LGT8 LRX1 MIF3 MIR156h mtHsc70-1 MTM1 MYB45 NAC010 NAC044 NAC052 NAC071 NAC103 OFP17 OWL1 PFS2 PMT2 REM22 RLP55
RR17 SCL21 SCP2 SKIP5 SOT12 SPPL5 SUS1 TBL11 TEJ TH1 TPR13 TRFL8 TTL4 UBP11 UGLYAH UMAMIT20 VDD WRKY25 WRKY75
